Organism: Sinosporangium album. Proteins placed by automatic annotation (unreviewed entries).

Member: anhydro-N-acetylmuramic acid kinase (EC 2.7.1.170). Genes: anmK (SAMN05421505_10312, A0A1G7SXN1)
  1,6-anhydro-N-acetyl-beta-muramate + ATP + H2O = N-acetyl-D-muramate 6-phosphate + ADP + H(+) [RHEA:24952]

Pathway: 1,6-anhydro-N-acetylmuramate degradation (amino-sugar metabolism) in Sinosporangium album.
